Vagococcus penaei CD276

Carbohydrate-active enzymes of this genome, by CAZy family (locus or protein name [GenBank protein]).
Taxonomy ID: 633807
Lineage: cellular organisms; Bacteria; Bacillati; Bacillota; Bacilli; Lactobacillales; Enterococcaceae; Vagococcus
Glycoside Hydrolases (GH) in 25 proteins; GlycosylTransferases (GT) in 20 proteins; Carbohydrate Esterases (CE) in 4 proteins; Carbohydrate-Binding Modules (CBM) in 4 proteins

GH1
  BW732_03445 [AQP53382.1]
  BW732_04505 [AQP53563.1]
GH3
  BW732_08705 [AQP54292.1]
GH4
  BW732_07270 [AQP54033.1]
  BW732_08360 [AQP54234.1]
GH13
  BW732_10575 [AQP54601.1]
  BW732_03900 [AQP53466.1]
  BW732_03140 [AQP53326.1]
GH23
  BW732_01755 [AQP53073.1]
GH32
  BW732_02155 [AQP53150.1]
  BW732_08315 (fragment) [AQP54225.1]
  BW732_03610 [AQP53412.1]
GH35
  BW732_05020 [AQP53660.1]
  BW732_00755 [AQP52896.1]
GH36
  BW732_05690 [AQP53781.1]
GH42
  BW732_05025 [AQP53661.1]
GH43
  BW732_04975 [AQP53652.1]
GH65
  BW732_08220 [AQP54208.1]
GH73
  BW732_08785 [AQP54307.1]
GH73+CBM50+CBM50+CBM50+CBM50+CBM50
  BW732_06760 [AQP54798.1]
GH73+GHnc
  BW732_08945 [AQP54335.1]
GH94
  BW732_08710 [AQP54293.1]
GH170
  BW732_08405 [AQP54241.1]
GT2
  BW732_01850 [AQP53092.1]
  BW732_01620 [AQP53050.1]
  BW732_00315 [AQP52812.1]
  BW732_06700 [AQP53938.1]
  BW732_01865 [AQP53095.1]
GT4
  BW732_01330 [AQP52998.1]
  BW732_01335 [AQP52999.1]
  BW732_01870 [AQP53096.1]
  BW732_01860 [AQP53094.1]
GT4+GT4
  BW732_01920 [AQP53106.1]
GT14
  BW732_01845 [AQP53091.1]
GT26
  BW732_01935 [AQP53109.1]
GT28
  BW732_09400 [AQP54421.1]
GT51
  BW732_10025 [AQP54508.1]
  BW732_09620 [AQP54460.1]
  BW732_07310 [AQP54041.1]
GT119
  BW732_11115 [AQP54703.1]
  BW732_02660 [AQP53242.1]
  BW732_03785 [AQP53444.1]
  BW732_09105 [AQP54367.1]
CE4
  BW732_03980 (fragment) [AQP53481.1]
CE7
  BW732_08695 (fragment) [AQP54291.1]
CE9
  BW732_03580 [AQP53406.1]
  BW732_03725 [AQP53432.1]
CBM34+GH13
  BW732_10580 [AQP54602.1]
CBM50
  BW732_01160 [AQP52965.1]
  BW732_09995 [AQP54502.1]